Nutrient uptake > phosphorus assimilation > phosphate homeostasis > E2 ubiquitin-conjugating protein (PHO2)
Musa acuminata, MapMan bin assignment (PLAZA 5.0)

Identifier: 25.3.3.1
Parent bin: Nutrient uptake > phosphorus assimilation > phosphate homeostasis

Genes assigned to this bin (3):
- Ma01_g19780
- Ma08_g34370
- Ma09_g06030
